# Progesterone-mediated oocyte maturation - Equus caballus (horse)
KEGG pathway ecb04914
Organism: Equus caballus (horse) (Eukaryotes > Animals > Mammals > Perissodactyla)
Projected from a reference pathway through KEGG orthologs, so not all of it need apply to this organism.
Class: Organismal Systems > Endocrine system

Xenopus oocytes are naturally arrested at G2 of meiosis I. Exposure to either insulin/IGF-1 or the steroid hormone progesterone breaks this arrest and induces resumption of the two meiotic division cycles and maturation of the oocyte into a mature, fertilizable egg. This process is termed oocyte maturation. The transition is accompanied by an increase in maturation promoting factor (MPF or Cdc2/cyclin B) which precedes germinal vesicle breakdown (GVBD). Most reports point towards the Mos-MEK1-ERK2 pathway [where ERK is an extracellular signal-related protein kinase, MEK is a MAPK/ERK kinase and Mos is a p42(MAPK) activator] and the polo-like kinase/CDC25 pathway as responsible for the activation of MPF in meiosis, most likely triggered by a decrease in cAMP.

Interactions and regulation (reference wiring, genes placed by orthology)
* Key: -> activation, -| inhibition, => induced expression, =| repressed expression, --- binding, -+- dissociation, ..> indirect effect, -/- lost interaction, ... state change.
* SPDYA group (SPDYA, SPDYC, 100061360 [SPDY], 100061391 [SPDY], 102150719 [SPDY], 111768043 [SPDY], 111768044 [SPDY]) -> CDK1; CDK2
* Progesterone -> PGR
* PGR -> PIK3CD group (PIK3CD, PIK3CB, PIK3CA, PIK3R1, PIK3R3, PIK3R2); MAPK8 group (MAPK8, MAPK10, MAPK9, MAPK12, MAPK11, MAPK14, MAPK13)
* GNAI1/GNAI3/GNAI2 -| ADCY1 group (ADCY1, ADCY2, ADCY3, ADCY4, ADCY5, ADCY6, ADCY7, ADCY8, ADCY9)
* ADCY1 group is linked to PRKACB/PRKACA via 3',5'-Cyclic AMP
* AURKA -> CPEB4 group (CPEB4, CPEB3, CPEB1, CPEB2) (phosphorylation)
* HSP90AA1/HSP90AB1 -> MOS
* MOS -> MAP2K1 (phosphorylation)
* MAP2K1 -> MAPK1/MAPK3 (phosphorylation)
* MAPK1/MAPK3 -> RPS6KA2 group (RPS6KA2, RPS6KA1, RPS6KA3, RPS6KA6) (phosphorylation)
* RPS6KA2 group -> BUB1 (phosphorylation)
* RPS6KA2 group -| PKMYT1 (phosphorylation)
* PKMYT1 -| CDK1 (phosphorylation)
* BUB1 ..> MAD1L1/MAD2L1/MAD2L2
* MAD1L1/MAD2L1/MAD2L2 -| FZR1
* FZR1 ..> ANAPC1 group (ANAPC1, ANAPC2, CDC27, ANAPC4, ANAPC5, CDC16, ANAPC7, CDC23, ANAPC10, ANAPC11, CDC26, ANAPC13, ANAPC15, ANAPC16, 111767487 [APC1], 111768045 [APC1])
* PLK1 -> CDC25B/CDC25C/CDC25A (phosphorylation)
* CDC25B/CDC25C/CDC25A -> CDK1 (dephosphorylation)
* INS -> IGF1R
* IGF1R ..> PIK3CD group; KRAS/100051785 [KRAS]
* PIK3CD group is linked to AKT3/AKT1/AKT2 via Phosphatidylinositol-3,4,5-trisphosphate/1-Phosphatidyl-1D-myo-inositol 3,4-bisphosphate
* AKT3/AKT1/AKT2 -> PDE3B (phosphorylation)
* KRAS/100051785 [KRAS] -> BRAF/RAF1/ARAF
* IGF1 -> IGF1R
* CCNB1 --- CDK1

Genes
* HSP90AA1 (100033837): heat shock protein HSP 90-alpha [K04079]
* PGR (100033883): progesterone receptor [K08556]
* HSP90AB1 (100034150): heat shock protein HSP 90-beta [K04079]
* IGF1 (100034198): insulin-like growth factor I precursor [K05459]
* CCNB1 (100050093): G2/mitotic-specific cyclin-B1 [K05868]
* AURKA (100050161): aurora kinase A isoform X1 [K11481; EC 2.7.11.1]
* RPS6KA2 (100050176): ribosomal protein S6 kinase alpha-2 isoform X1 [K04373; EC 2.7.11.1]
* PIK3R1 (100050227): phosphatidylinositol 3-kinase regulatory subunit alpha isoform X3 [K02649]
* RAF1 (100051110): RAF proto-oncogene serine/threonine-protein kinase isoform X1 [K04366; EC 2.7.11.1]
* MAD2L2 (100051122): mitotic spindle assembly checkpoint protein MAD2B isoform X1 [K13728]
* ADCY6 (100051295): adenylate cyclase type 6 isoform X2 [K08046; EC 4.6.1.1]
* PIK3CD (100051623): phosphatidylinositol 4,5-bisphosphate 3-kinase catalytic subunit delta isoform isoform X1 [K00922; EC 2.7.1.153]
* PIK3CB (100051753): phosphatidylinositol 4,5-bisphosphate 3-kinase catalytic subunit beta isoform [K00922; EC 2.7.1.153]
* 100051785: LOW QUALITY PROTEIN: GTPase KRas-like [K07827]
* CDK2 (100051790): cyclin-dependent kinase 2 isoform X2 [K02206; EC 2.7.11.22]
* MAPK8 (100051798): mitogen-activated protein kinase 8 isoform X1 [K04440; EC 2.7.11.24]
* ANAPC1 (100051869): anaphase-promoting complex subunit 1 isoform X1 [K03348]
* PIK3R3 (100052122): phosphatidylinositol 3-kinase regulatory subunit gamma isoform X1 [K02649]
* CDC25B (100052425): M-phase inducer phosphatase 2 [K05866; EC 3.1.3.48]
* MAPK10 (100052608): mitogen-activated protein kinase 10 isoform X1 [K04440; EC 2.7.11.24]
* PRKACB (100052828): cAMP-dependent protein kinase catalytic subunit beta isoform X1 [K04345; EC 2.7.11.11]
* ANAPC13 (100053101): anaphase-promoting complex subunit 13 [K12456]
* CDC26 (100053266): anaphase-promoting complex subunit CDC26 isoform X1 [K03359]
* ADCY4 (100054305): adenylate cyclase type 4 isoform X1 [K08044; EC 4.6.1.1]
* CCNB2 (100054413): G2/mitotic-specific cyclin-B2 [K21770]
* CDC27 (100054552): cell division cycle protein 27 homolog isoform X6 [K03350]
* SPDYA (100054830): speedy protein A isoform X3 [K08694]
* AKT3 (100054961): RAC-gamma serine/threonine-protein kinase isoform X1 [K04456; EC 2.7.11.1]
* ANAPC11 (100055053): anaphase-promoting complex subunit 11 [K03358]
* GNAI1 (100055673): guanine nucleotide-binding protein G(i) subunit alpha-1 [K04630]
* IGF1R (100055698): insulin-like growth factor 1 receptor [K05087; EC 2.7.10.1]
* ADCY3 (100055961): adenylate cyclase type 3 [K08043; EC 4.6.1.1]
* MAPK12 (100056239): mitogen-activated protein kinase 12 [K04441; EC 2.7.11.24]
* MAPK11 (100056278): mitogen-activated protein kinase 11 isoform X1 [K04441; EC 2.7.11.24]
* RPS6KA1 (100057166): ribosomal protein S6 kinase alpha-1 isoform X1 [K04373; EC 2.7.11.1]
* MAPK1 (100057701): mitogen-activated protein kinase 1 isoform X2 [K04371; EC 2.7.11.24]
* ADCY8 (100057796): adenylate cyclase type 8 isoform X1 [K08048; EC 4.6.1.1]
* MAPK9 (100057961): mitogen-activated protein kinase 9 isoform X1 [K04440; EC 2.7.11.24]
* PIK3CA (100058141): phosphatidylinositol 4,5-bisphosphate 3-kinase catalytic subunit alpha isoform isoform X1 [K00922; EC 2.7.1.153]
* GNAI3 (100058238): guanine nucleotide-binding protein G(k) subunit alpha [K04630]
* ANAPC7 (100058376): anaphase-promoting complex subunit 7 isoform X1 [K03354]
* ANAPC5 (100058548): anaphase-promoting complex subunit 5 [K03352]
* ADCY7 (100058891): adenylate cyclase type 7 isoform X1 [K08047; EC 4.6.1.1]
* MAD1L1 (100058904): mitotic spindle assembly checkpoint protein MAD1 isoform X1 [K06679]
* RPS6KA3 (100058911): ribosomal protein S6 kinase alpha-3 isoform X1 [K04373; EC 2.7.11.1]
* CPEB4 (100058918): cytoplasmic polyadenylation element-binding protein 4 isoform X1 [K02602]
* ANAPC2 (100059767): anaphase-promoting complex subunit 2 [K03349]
* AKT1 (100061130): RAC-alpha serine/threonine-protein kinase isoform X1 [K04456; EC 2.7.11.1]
* ARAF (100061212): serine/threonine-protein kinase A-Raf isoform X2 [K08845; EC 2.7.11.1]
* FZR1 (100061287): fizzy-related protein homolog isoform X1 [K03364]
* 100061360: speedy [K08694]
* 100061391: speedy [K08694]
* CPEB3 (100061932): cytoplasmic polyadenylation element-binding protein 3 isoform X1 [K02602]
* GNAI2 (100062085): guanine nucleotide-binding protein G(i) subunit alpha-2 [K04630]
* CDC25C (100062352): M-phase inducer phosphatase 3 isoform X3 [K05867; EC 3.1.3.48]
* ANAPC10 (100062837): anaphase-promoting complex subunit 10 isoform X1 [K03357]
* CCNB3 (100063155): G2/mitotic-specific cyclin-B3 [K21771]
* MAPK14 (100063532): mitogen-activated protein kinase 14 isoform X1 [K04441; EC 2.7.11.24]
* BUB1 (100064049): mitotic checkpoint serine/threonine-protein kinase BUB1 [K02178; EC 2.7.11.1]
* CDC25A (100064223): M-phase inducer phosphatase 1 [K06645; EC 3.1.3.48]
* PRKACA (100064302): cAMP-dependent protein kinase catalytic subunit alpha isoform X3 [K04345; EC 2.7.11.11]
* KRAS (100064473): GTPase KRas isoform X1 [K07827]
* AKT2 (100064671): RAC-beta serine/threonine-protein kinase [K04456; EC 2.7.11.1]
* ADCY1 (100065563): adenylate cyclase type 1 [K08041; EC 4.6.1.1]
* BRAF (100065760): serine/threonine-protein kinase B-raf isoform X2 [K04365; EC 2.7.11.1]
* KIF22 (100065842): kinesin-like protein KIF22 [K10403]
* MAP2K1 (100065996): dual specificity mitogen-activated protein kinase kinase 1 isoform X2 [K04368; EC 2.7.12.2]
* ADCY9 (100066046): adenylate cyclase type 9 [K08049; EC 4.6.1.1]
* ANAPC15 (100066106): anaphase-promoting complex subunit 15 isoform X2 [K25228]
* MAPK3 (100066173): mitogen-activated protein kinase 3 [K04371; EC 2.7.11.24]
* ANAPC4 (100067388): anaphase-promoting complex subunit 4 isoform X1 [K03351]
* MOS (100067929): proto-oncogene serine/threonine-protein kinase mos [K04367; EC 2.7.11.1]
* PLK1 (100068388): serine/threonine-protein kinase PLK1 [K06631; EC 2.7.11.21]
* CPEB1 (100068411): cytoplasmic polyadenylation element-binding protein 1 isoform X1 [K02602]
* PKMYT1 (100068871): membrane-associated tyrosine- and threonine-specific cdc2-inhibitory kinase isoform X1 [K06633; EC 2.7.11.1]
* CPEB2 (100069076): LOW QUALITY PROTEIN: cytoplasmic polyadenylation element-binding protein 2 [K02602]
* CDC16 (100069285): cell division cycle protein 16 homolog isoform X1 [K03353]
* STK10 (100069956): serine/threonine-protein kinase 10 isoform X1 [K08837; EC 2.7.11.1]
* ADCY5 (100070498): adenylate cyclase type 5 [K08045; EC 4.6.1.1]
* ADCY2 (100071337): adenylate cyclase type 2 isoform X1 [K08042; EC 4.6.1.1]
* PDE3B (100071615): cGMP-inhibited 3',5'-cyclic phosphodiesterase B isoform X1 [K13296; EC 3.1.4.17]
* CCNA2 (100072219): cyclin-A2 [K06627]
* CDK1 (100072299): cyclin-dependent kinase 1 [K02087; EC 2.7.11.22, 2.7.11.23]
* MAD2L1 (100072353): mitotic spindle assembly checkpoint protein MAD2A isoform X1 [K02537]
* RPS6KA6 (100072397): ribosomal protein S6 kinase alpha-6 isoform X1 [K04373; EC 2.7.11.1]
* CDC23 (100072599): cell division cycle protein 23 homolog [K03355]
* ANAPC16 (100072806): anaphase-promoting complex subunit 16 isoform X2 [K25229]
* PIK3R2 (100146348): phosphatidylinositol 3-kinase regulatory subunit beta [K02649]
* CCNA1 (100147188): cyclin-A1 [K06627]
* SPDYC (102147634): speedy protein C isoform X1 [K08694]
* 102150719: speedy [K08694]
* MAPK13 (106782258): mitogen-activated protein kinase 13 [K04441; EC 2.7.11.24]
* 111767487: anaphase-promoting complex subunit 1 isoform X1 [K03348]
* 111768043: speedy [K08694]
* 111768044: speedy [K08694]
* 111768045: anaphase-promoting complex subunit 1 isoform X1 [K03348]
* INS (111776000): insulin [K04526]

Compounds on the reference map, across all species
Progesterone; 3',5'-Cyclic AMP; Phosphatidylinositol-3,4,5-trisphosphate; 1-Phosphatidyl-1D-myo-inositol 3,4-bisphosphate

Related pathways
* MAPK signaling pathway; Cell cycle

References
* Schmitt A and Nebreda AR. Signalling pathways in oocyte meiotic maturation. J Cell Sci 115:2457-9 (2002)
* Cato AC et al. Rapid actions of steroid receptors in cellular signaling pathways. Sci STKE 2002:RE9 (2002) doi:10.1126/stke.2002.138.re9
* Maller JL et al. The pathway of MAP kinase mediation of CSF arrest in Xenopus oocytes. Biol Cell 93:27-33 (2001) doi:10.1016/S0248-4900(01)01127-3
* Nebreda AR and Ferby I. Regulation of the meiotic cell cycle in oocytes. Curr Opin Cell Biol 12:666-75 (2000) doi:10.1016/S0955-0674(00)00150-2
* Ferrell JE Jr. Xenopus oocyte maturation: new lessons from a good egg.
* Andersen CB et al. Protein kinase B/Akt is essential for the insulin- but not progesterone-stimulated resumption of meiosis in Xenopus oocytes. Biochem J 369:227-38 (2003) doi:10.1042/BJ20021243
* Duckworth BC et al. G2 arrest in Xenopus oocytes depends on phosphorylation of cdc25 by protein kinase A. Proc Natl Acad Sci U S A 99:16794-9 (2002) doi:10.1073/pnas.222661299
* Abrieu A et al. The interplay between cyclin-B-Cdc2 kinase (MPF) and MAP kinase during maturation of oocytes. J Cell Sci 114:257-67 (2001)
